Lyases: aTP-independent chelatases (EC 4.98) in the metabolic network rhea_SHIDS of Shigella dysenteriae serotype 1 (strain Sd197)

- protoporphyrin ferrochelatase: protoporphyrin IX + Fe(2+) <=> heme b + 2 H(+) [generic compartment 1]. Genes: SDY_0444. EC 4.98.1.1
